Lipopolysaccharide biosynthesis in Azonexus hydrophilus

Class: Bacterial outer membrane biogenesis. Proteins placed by automatic annotation (unreviewed entries).

Member: 3-deoxy-8-phosphooctulonate synthase (EC 2.5.1.55). Genes: kdsA (BJN45_06885, A0A1R1I804)
  D-arabinose 5-phosphate + phosphoenolpyruvate + H2O = 3-deoxy-alpha-D-manno-2-octulosonate-8-phosphate + phosphate [RHEA:14053]
